Organism: Thinocorus orbignyianus. Proteins placed by automatic annotation (unreviewed entries).

Member: heparosan-N-sulfate-glucuronate 5-epimerase (EC 5.1.3.17). Genes: Glce (THIORB_R10021, A0A7L1XAY6)
  [heparosan-N-sulfate](n) = [heparan-N-sulfate](n) [RHEA:20197]
Member: [heparan sulfate]-glucosamine N-sulfotransferase (EC 2.8.2.8). Genes: Ndst1 (THIORB_R05975, A0A7L1XYN1)
  alpha-D-glucosaminyl-[heparan sulfate](n) + 3'-phosphoadenylyl sulfate = N-sulfo-alpha-D-glucosaminyl-[heparan sulfate](n) + adenosine 3',5'-bisphosphate + 2 H(+) [RHEA:21980]
Other members. Genes: Ndst2 (THIORB_R05016, A0A7L1XJ47), Ndst4 (THIORB_R08885, A0A7L1XRH4)

Pathway: heparin biosynthesis (glycan metabolism) in Thinocorus orbignyianus.
